Pathway: Biotin metabolism - Francisella halioticida
KEGG pathway fha00780
Organism: Francisella halioticida (Prokaryotes > Bacteria > other Gammaproteobacteria > Francisella)
Derived from the reference map by orthology, which does not show that the pathway is active here.
Class: Metabolism > Metabolism of cofactors and vitamins

Biotin biosynthesis, pimeloyl-ACP/CoA => biotin (module M00123, complete in this genome):
Step 1: Pimeloyl-[acyl-carrier protein] => 8-Amino-7-oxononanoate. Pimeloyl-[acyl-carrier protein] + L-Alanine <=> 8-Amino-7-oxononanoate + Acyl-carrier protein + CO2 (R10124, EC 2.3.1.47). Catalysed by 8-amino-7-oxononanoate synthase: CDV26_07685.
Step 2: New starting compound: Pimeloyl-CoA => 8-Amino-7-oxononanoate. Pimeloyl-CoA + L-Alanine <=> 8-Amino-7-oxononanoate + CoA + CO2 (R03210, EC 2.3.1.47). Catalysed by 8-amino-7-oxononanoate synthase: CDV26_07685.
Step 3: 8-Amino-7-oxononanoate => 7,8-Diaminononanoate. S-Adenosyl-L-methionine + 8-Amino-7-oxononanoate <=> S-Adenosyl-4-methylthio-2-oxobutanoate + 7,8-Diaminononanoate (R03231, EC 2.6.1.62). Catalysed by adenosylmethionine---8-amino-7-oxononanoate aminotransferase: bioA (CDV26_07675).
Step 4: 7,8-Diaminononanoate => Dethiobiotin. ATP + 7,8-Diaminononanoate + CO2 <=> ADP + Orthophosphate + Dethiobiotin (R03182, EC 6.3.3.3). Catalysed by dethiobiotin synthetase: bioD (CDV26_07695).
Step 5: Dethiobiotin => Biotin. Dethiobiotin + Sulfur donor + 2 S-Adenosyl-L-methionine + 2 e- + 2 H+ <=> Biotin + 2 L-Methionine + 2 5'-Deoxyadenosine (R01078, EC 2.8.1.6). Catalysed by biotin synthase: bioB (CDV26_07680).

Pimeloyl-ACP biosynthesis, BioC-BioH pathway, malonyl-ACP => pimeloyl-ACP (module M00572, partly present):
Step 1: Malonyl-[acyl-carrier protein] => Malonyl-[acp] methyl ester. S-Adenosyl-L-methionine + Malonyl-[acyl-carrier protein] <=> S-Adenosyl-L-homocysteine + Malonyl-[acp] methyl ester (R09543, EC 2.1.1.197). Catalysed by malonyl-CoA O-methyltransferase: CDV26_07690, CDV26_09530.
Step 2: Malonyl-[acp] methyl ester => 3-Ketoglutaryl-[acp] methyl ester. Malonyl-[acp] methyl ester + Malonyl-[acyl-carrier protein] <=> 3-Ketoglutaryl-[acp] methyl ester + CO2 + Acyl-carrier protein (R10115, EC 2.3.1.179, 2.3.1.41). Catalysed by 3-oxoacyl-[acyl-carrier-protein] synthase I: CDV26_11275; 3-oxoacyl-[acyl-carrier-protein] synthase II: fabF (CDV26_05525), CDV26_11290.
Step 3: 3-Ketoglutaryl-[acp] methyl ester => 3-Hydroxyglutaryl-[acp] methyl ester. 3-Ketoglutaryl-[acp] methyl ester + NADPH + H+ <=> 3-Hydroxyglutaryl-[acp] methyl ester + NADP+ (R10116, EC 1.1.1.100). Catalysed by 3-oxoacyl-[acyl-carrier protein] reductase: fabG (CDV26_05535), CDV26_05900, CDV26_11285.
Step 4: 3-Hydroxyglutaryl-[acp] methyl ester => Enoylglutaryl-[acp] methyl ester. 3-Hydroxyglutaryl-[acp] methyl ester <=> Enoylglutaryl-[acp] methyl ester + H2O (R10117, EC 4.2.1.59). Catalysed by 3-hydroxyacyl-[acyl-carrier-protein] dehydratase: fabZ (CDV26_09410).
Step 5: Enoylglutaryl-[acp] methyl ester => Glutaryl-[acp] methyl ester. Enoylglutaryl-[acp] methyl ester + NADPH + H+ <=> Glutaryl-[acp] methyl ester + NADP+ (R10118, EC 1.3.1.10). Catalysed by enoyl-[acyl-carrier protein] reductase I: CDV26_03700.
Step 6: Glutaryl-[acp] methyl ester => 3-Ketopimeloyl-[acp] methyl ester. Glutaryl-[acp] methyl ester + Malonyl-[acyl-carrier protein] <=> 3-Ketopimeloyl-[acp] methyl ester + CO2 + Acyl-carrier protein (R10119, EC 2.3.1.179, 2.3.1.41). Catalysed by 3-oxoacyl-[acyl-carrier-protein] synthase I: CDV26_11275; 3-oxoacyl-[acyl-carrier-protein] synthase II: fabF, CDV26_11290.
Step 7: 3-Ketopimeloyl-[acp] methyl ester => 3-Hydroxypimeloyl-[acp] methyl ester. 3-Ketopimeloyl-[acp] methyl ester + NADPH + H+ <=> 3-Hydroxypimeloyl-[acp] methyl ester + NADP+ (R10120, EC 1.1.1.100). Catalysed by 3-oxoacyl-[acyl-carrier protein] reductase: fabG, CDV26_05900, CDV26_11285.
Step 8: 3-Hydroxypimeloyl-[acp] methyl ester => Enoylpimeloyl-[acp] methyl ester. 3-Hydroxypimeloyl-[acp] methyl ester <=> Enoylpimeloyl-[acp] methyl ester + H2O (R10121, EC 4.2.1.59). Catalysed by 3-hydroxyacyl-[acyl-carrier-protein] dehydratase: fabZ.
Step 9: Enoylpimeloyl-[acp] methyl ester => Pimeloyl-[acyl-carrier protein] methyl ester. Enoylpimeloyl-[acp] methyl ester + NADPH + H+ <=> Pimeloyl-[acyl-carrier protein] methyl ester + NADP+ (R10122, EC 1.3.1.10). Catalysed by enoyl-[acyl-carrier protein] reductase I: CDV26_03700.
Step 10: Pimeloyl-[acyl-carrier protein] methyl ester => Pimeloyl-[acyl-carrier protein]. Reaction R09725. No gene is listed for this step.

Further reactions:
* 8-Amino-7-(carboxyamino)nonanoate => Dethiobiotin. 8-Amino-7-(carboxyamino)nonanoate + ATP <=> Dethiobiotin + ADP + Orthophosphate (R12934, EC 6.3.3.3). Catalysed by dethiobiotin synthetase: bioD.
* Biotin => Biotinyl-5'-AMP. ATP + Biotin <=> Diphosphate + Biotinyl-5'-AMP (R01074, EC 6.3.4.15). Catalysed by BirA family transcriptional regulator, biotin operon repressor / biotin---[acetyl-CoA-carboxylase] ligase: CDV26_04210, CDV26_07700.
* Biotinyl-5'-AMP => Holo-[carboxylase]. Biotinyl-5'-AMP + Apo-[carboxylase] <=> AMP + Holo-[carboxylase] (R05145, EC 6.3.4.15). Catalysed by BirA family transcriptional regulator, biotin operon repressor / biotin---[acetyl-CoA-carboxylase] ligase: CDV26_04210, CDV26_07700.

Modules complete in this genome:
* Biotin biosynthesis, pimeloyl-ACP/CoA => biotin (M00123)
